7,8-dihydroneopterin triphosphate biosynthesis in Francisella tularensis subsp. tularensis SCHU S4

Class: Cofactor biosynthesis. Proteins placed by automatic annotation (unreviewed entries).

Sub-pathway: 7,8-dihydroneopterin triphosphate from GTP
Step 1 of 1: GTP cyclohydrolase I (EC 3.5.4.16). Genes: folE (FTT_0951c, Q5NGA1)
  GTP + H2O = 7,8-dihydroneopterin 3'-triphosphate + formate + H(+) [RHEA:17473]
